A KEGG organism pathway
Organism: Barrientosiimonas endolithica (Prokaryotes > Bacteria > Actinomycetota > Barrientosiimonas)
The steps and any description are KEGG's general ones. This genome's genes are matched to them by orthology.

[Genes]
* GCM100_01880: ABC transporter substrate-binding protein [K02424]
* GCM100_12540: hypothetical protein [K03086]

Name of this pathway: Flagellar assembly - Barrientosiimonas endolithica
KEGG pathway bei02040
Class: Cellular Processes > Cell motility
